Clusters of the STRING functional association network
Organism: Sorghum bicolor

Mixed, incl. WUSCHEL-related homeobox 11-like, and TRAM, LAG1 and CLN8 homology domains.: A0A1B6PGK4, A0A1B6Q9G9, C5X1U2_SORBI, C5XKY7_SORBI, C5YG14_SORBI
Mixed, incl. Primary miRNA binding, and Cactus-binding C-terminus of cactin protein: A0A194YJ21, A0A194YSF4, C5WX39_SORBI, C5XU47_SORBI, C5Z2M7_SORBI
Peptidyl-proline 4-dioxygenase activity, and Peptidase S33: A0A1B6PA37, A0A1B6PD06, A0A1B6Q1H7, A0A1B6QM18, C5WXA6_SORBI, C5X045_SORBI, C5XHU2_SORBI, C5XWM8_SORBI, C5YBN0_SORBI, C5YDN4_SORBI
Mixed, incl. Peptidase S33, and Proline catabolic process: A0A1B6PA37, A0A1B6Q1H7, A0A1B6QM18, C5X045_SORBI, C5XHU2_SORBI
Protein of unknown function DUF716, and UDP-xylosyltransferase activity: A0A1Z5RA31, A0A1Z5RQ13, C5WM52_SORBI, C5XDT0_SORBI, a3
Mostly uncharacterized, incl. Plant bZIP transcription factors, and Reticulon: SORBI_K020700, A0A194YIS5, A0A194YPR0, A0A194YRQ3, A0A1B6P7C2, A0A1B6P7I8, A0A1B6PBQ3, A0A1B6PDZ4, A0A1B6PKT0, A0A1B6PMT3, A0A1B6PR18, A0A1B6Q0T7, A0A1B6Q1C1, A0A1B6Q2B0, A0A1B6Q4W2, A0A1B6Q6L0, A0A1B6Q8Z1, A0A1B6QLW2, A0A1B6QPH6, A0A1W0VT70, A0A1W0VWJ7, A0A1W0W0D6, A0A1Z5R0F8, A0A1Z5R0L5, A0A1Z5R2E7, A0A1Z5R4Q7, A0A1Z5R7F3, A0A1Z5RA32, A0A1Z5RBM3, A0A1Z5RK51, A0A1Z5RKJ2, A0A1Z5RM10, A0A1Z5S659, A0A1Z5S960, A0A1Z5S9R5, C5WMN3_SORBI, C5WNE5_SORBI, C5WSW0_SORBI, C5WYB0_SORBI, C5X0S8_SORBI, C5X2A7_SORBI, C5XE56_SORBI, C5XNX0_SORBI, C5XS35_SORBI, C5XSC7_SORBI, C5XTR7_SORBI, C5XUT5_SORBI, C5XVG5_SORBI, C5XYR3_SORBI, C5XZR2_SORBI, C5Y4T2_SORBI, C5YB96_SORBI, C5YDT7_SORBI, C5YF69_SORBI, C5YGH4_SORBI, C5YI37_SORBI, C5YWE6_SORBI, C5YYV4_SORBI, C5Z2M2_SORBI
Mostly uncharacterized, incl. LysM and putative peptidoglycan-binding domain-containing protein 1-4, and Transcription factor RADIALIS-like: SORBI_K020700, A0A194YIS5, A0A194YRQ3, A0A1B6PBQ3, A0A1B6PKT0, A0A1B6PR18, A0A1B6Q1C1, A0A1B6Q4W2, A0A1B6QPH6, A0A1W0VWJ7, A0A1W0W0D6, A0A1Z5R0F8, A0A1Z5R0L5, A0A1Z5R2E7, A0A1Z5R7F3, A0A1Z5RBM3, A0A1Z5RKJ2, A0A1Z5S9R5, C5WMN3_SORBI, C5WYB0_SORBI, C5X0S8_SORBI, C5X2A7_SORBI, C5XE56_SORBI, C5XNX0_SORBI, C5XS35_SORBI, C5XSC7_SORBI, C5XTR7_SORBI, C5XVG5_SORBI, C5YB96_SORBI, C5YF69_SORBI, C5YWE6_SORBI, C5YYV4_SORBI
Mixed, incl. Myb/SANT-like DNA-binding domain 4, and Disordered region downstream of MFMR: A0A194YIS5, A0A1B6PR18, A0A1Z5R0F8, A0A1Z5R0L5, A0A1Z5R2E7, A0A1Z5RBM3, A0A1Z5RKJ2, A0A1Z5S9R5, C5XNX0_SORBI, C5XS35_SORBI, C5XSC7_SORBI, C5XTR7_SORBI, C5XVG5_SORBI, C5YB96_SORBI, C5YF69_SORBI, C5YWE6_SORBI, C5YYV4_SORBI
Mixed, incl. Myb/SANT-like DNA-binding domain 4, and Transcription factor RADIALIS-like: A0A1B6PR18, A0A1Z5R0F8, A0A1Z5R0L5, A0A1Z5R2E7, A0A1Z5S9R5, C5XS35_SORBI, C5XVG5_SORBI, C5YB96_SORBI, C5YF69_SORBI, C5YWE6_SORBI
Mixed, incl. Transcription factor RADIALIS-like, and Early nodulin-like protein domain: A0A1Z5R0F8, C5XVG5_SORBI, C5YB96_SORBI, C5YF69_SORBI, C5YWE6_SORBI
Mixed, incl. Disordered region downstream of MFMR, and PRA1 family protein: A0A194YIS5, A0A1Z5RKJ2, C5XNX0_SORBI, C5XTR7_SORBI, C5YYV4_SORBI
Mixed, incl. LysM and putative peptidoglycan-binding domain-containing protein 1-4, and Carboxypeptidase regulatory-like domain: SORBI_K020700, A0A194YRQ3, A0A1B6PBQ3, A0A1B6PKT0, A0A1B6Q1C1, A0A1B6Q4W2, A0A1B6QPH6, A0A1W0VWJ7, A0A1W0W0D6, A0A1Z5R7F3, C5WMN3_SORBI, C5WYB0_SORBI, C5X0S8_SORBI, C5X2A7_SORBI, C5XE56_SORBI
Mixed, incl. RSF complex, and LysM and putative peptidoglycan-binding domain-containing protein 1-4: A0A194YRQ3, A0A1B6PKT0, A0A1B6Q1C1, A0A1B6QPH6, C5WYB0_SORBI
Mixed, incl. Carboxypeptidase regulatory-like domain, and Transcription factor RADIALIS-like: SORBI_K020700, A0A1B6Q4W2, A0A1W0W0D6, C5X2A7_SORBI, C5XE56_SORBI
mRNA export from nucleus, and Exon-exon junction complex: SORBI_3K010000, A0A194YNP9, A0A1B6PAQ6, A0A1B6PL15, A0A1B6PM50, A0A1B6Q3A0, A0A1B6Q469, A0A1B6QDI6, A0A1B6QHQ2, A0A1B6QMW1, A0A1B6QR25, A0A1W0VXM8, A0A1W0W166, A0A1Z5S4A2, A0A1Z5S9J1, A0A1Z5SAD0, A0A1Z5SB81, A0A1Z5SBS5, A0A1Z5SBX6, C5WNT6_SORBI, C5WP84_SORBI, C5WPD6_SORBI, C5X3P5_SORBI, C5X8Y2_SORBI, C5X9A0_SORBI, C5XAP5_SORBI, C5XDI8_SORBI, C5XNM3_SORBI, C5XSV7_SORBI, C5XT16_SORBI, C5XWR4_SORBI, C5XWR8_SORBI, C5XXC1_SORBI, C5XY51_SORBI, C5YA51_SORBI, C5YL34_SORBI, C5YLJ8_SORBI, C5YZM3_SORBI, C5Z155_SORBI, C5Z804_SORBI, C5Z8V1_SORBI
Mixed, incl. Morc, S5 domain 2-like, and Programmed cell death protein 2, C-terminal: A0A194YPR0, A0A1B6P7C2, A0A1B6P7I8, A0A1B6PDZ4, A0A1B6PMT3, A0A1B6Q0T7, A0A1B6Q2B0, A0A1B6Q6L0, A0A1B6Q8Z1, A0A1B6QLW2, A0A1Z5R4Q7, A0A1Z5RA32, A0A1Z5RK51, A0A1Z5RM10, A0A1Z5S659, A0A1Z5S960, C5WNE5_SORBI, C5WSW0_SORBI, C5XUT5_SORBI, C5XYR3_SORBI, C5Y4T2_SORBI, C5YDT7_SORBI, C5YGH4_SORBI, C5YI37_SORBI
Mixed, incl. Acyl-coenzyme A thioesterase 13, and Plant bZIP transcription factors: A0A1B6P7C2, A0A1B6P7I8, A0A1B6PDZ4, A0A1B6Q0T7, A0A1B6Q8Z1, A0A1B6QLW2, A0A1Z5R4Q7, A0A1Z5RA32, A0A1Z5RK51, C5WSW0_SORBI, C5XUT5_SORBI, C5XYR3_SORBI, C5YI37_SORBI
Reticulon, and Acyl-coenzyme A thioesterase 13: A0A1B6P7I8, A0A1B6PDZ4, A0A1B6Q0T7, A0A1B6Q8Z1, A0A1Z5RK51
mRNA export from nucleus, and Nuclear cap binding complex: SORBI_3K010000, A0A194YNP9, A0A1B6PAQ6, A0A1B6Q469, A0A1B6QHQ2, A0A1B6QR25, A0A1W0W166, A0A1Z5S9J1, A0A1Z5SB81, A0A1Z5SBS5, A0A1Z5SBX6, C5WP84_SORBI, C5WPD6_SORBI, C5X8Y2_SORBI, C5XAP5_SORBI, C5XDI8_SORBI, C5XNM3_SORBI, C5XSV7_SORBI, C5XWR8_SORBI, C5XXC1_SORBI, C5YA51_SORBI, C5YL34_SORBI, C5Z155_SORBI, C5Z804_SORBI, C5Z8V1_SORBI
Mixed, incl. Plant bZIP transcription factors, and Ferrous iron transport protein B: A0A1B6P7C2, A0A1B6QLW2, A0A1Z5R4Q7, A0A1Z5RA32, C5WSW0_SORBI, C5XUT5_SORBI
Mixed, incl. Transcription export complex, and Chromatin target of PRMT1 protein, C-terminal: SORBI_3K010000, A0A1B6PAQ6, A0A1B6Q469, A0A1B6QHQ2, A0A1B6QR25, A0A1W0W166, A0A1Z5SB81, A0A1Z5SBS5, A0A1Z5SBX6, C5WP84_SORBI, C5WPD6_SORBI, C5X8Y2_SORBI, C5XAP5_SORBI, C5XDI8_SORBI, C5XSV7_SORBI, C5XWR8_SORBI, C5YA51_SORBI, C5YL34_SORBI, C5Z804_SORBI
Mixed, incl. Programmed cell death protein 2, C-terminal, and CDCA7/CDA7L: A0A1B6PMT3, A0A1B6Q2B0, A0A1Z5S659, A0A1Z5S960, C5WNE5_SORBI, C5Y4T2_SORBI, C5YGH4_SORBI
Mixed, incl. Thioredoxin-like, and ADP-ribosylation factor GTPase-activating protein AGD11/12/13: A0A194YLS4, A0A194YNE0, A0A194YSV3, A0A1B6PHV3, A0A1B6QEP6, A0A1B6QG04, A0A1W0VT54, A0A1W0VTV5, A0A1W0VWX7, A0A1W0VY72, A0A1W0W5A6, A0A1Z5R298, A0A1Z5R859, A0A1Z5RFW9, A0A1Z5RQJ7, A0A1Z5S923, C5WZQ3_SORBI, C5X2L2_SORBI, C5XME0_SORBI, C5XVE7_SORBI, C5XZS8_SORBI, C5Y086_SORBI, C5YDF1_SORBI, C5YFG9_SORBI, C5YFK6_SORBI, C5YHM7_SORBI, C5YYY6_SORBI, C5Z5R3_SORBI, C5Z748_SORBI, C5Z795_SORBI
Mixed, incl. ADP-ribosylation factor GTPase-activating protein AGD11/12/13, and Villin headpiece: A0A194YLS4, A0A194YNE0, A0A194YSV3, A0A1B6PHV3, A0A1B6QEP6, A0A1W0VT54, A0A1W0VTV5, A0A1W0VWX7, A0A1W0VY72, A0A1Z5R298, C5XVE7_SORBI, C5XZS8_SORBI, C5Y086_SORBI, C5YHM7_SORBI, C5Z5R3_SORBI, C5Z748_SORBI
ADP-ribosylation factor GTPase-activating protein AGD11/12/13, and C2 domain of PTEN tumour-suppressor protein: A0A194YSV3, A0A1B6PHV3, A0A1Z5R298, C5XZS8_SORBI, C5Z5R3_SORBI, C5Z748_SORBI
Mixed, incl. TBC/RABGAPs, and Protein of unknown function DUF761, plant: A0A1W0VT54, A0A1W0VWX7, A0A1W0VY72, C5XVE7_SORBI, C5Y086_SORBI
Transcription export complex, and Chromatin target of PRMT1 protein, C-terminal: SORBI_3K010000, A0A1B6PAQ6, A0A1B6Q469, A0A1B6QHQ2, A0A1W0W166, A0A1Z5SBS5, A0A1Z5SBX6, C5WPD6_SORBI, C5X8Y2_SORBI, C5XAP5_SORBI, C5XDI8_SORBI, C5XSV7_SORBI, C5YL34_SORBI, C5Z804_SORBI
Mixed, incl. Thioredoxin-like, and Phosphate bond hydrolysis by NUDT proteins: A0A1B6QG04, A0A1W0W5A6, A0A1Z5R859, A0A1Z5RFW9, A0A1Z5RQJ7, A0A1Z5S923, C5WZQ3_SORBI, C5X2L2_SORBI, C5XME0_SORBI, C5YDF1_SORBI, C5YFG9_SORBI, C5YFK6_SORBI, C5YYY6_SORBI, C5Z795_SORBI
Thioredoxin-like, and Glutaredoxin, eukaryotic/virial: A0A1Z5S923, C5WZQ3_SORBI, C5XME0_SORBI, C5YFG9_SORBI, C5YFK6_SORBI, C5Z795_SORBI
Chromatin target of PRMT1 protein, C-terminal, and THO complex subunit 2: A0A1B6PAQ6, A0A1B6Q469, A0A1W0W166, C5WPD6_SORBI, C5XDI8_SORBI, C5YL34_SORBI, C5Z804_SORBI
Phosphate bond hydrolysis by NUDT proteins, and Response to ammonium ion: A0A1Z5RFW9, A0A1Z5RQJ7, C5X2L2_SORBI, C5YDF1_SORBI, C5YYY6_SORBI
Mixed, incl. DNA-binding domain in plant proteins such as APETALA2 and EREBPs, and Zinc finger, Dof-type: A0A194YQ52, A0A194YSN9, A0A194YT18, A0A1B6PFE6, A0A1B6PGC6, A0A1B6PIC7, A0A1B6PIS4, A0A1B6Q643, A0A1B6Q9B4, A0A1B6QAM6, A0A1B6QL39, A0A1B6QQ51, A0A1W0VST2, A0A1W0VU14, A0A1W0VYW0, A0A1W0VZI4, A0A1W0VZQ9, A0A1W0W2F4, A0A1W0W2R5, A0A1Z5R182, A0A1Z5R6U6, A0A1Z5R6W5, A0A1Z5R7K0, A0A1Z5R9G0, A0A1Z5RCF9, A0A1Z5REB5, A0A1Z5RG23, A0A1Z5RGF5, A0A1Z5RN70, A0A1Z5RPX1, C5WM67_SORBI, C5WM75_SORBI, C5WRB5_SORBI, C5WUS4_SORBI, C5WV31_SORBI, C5WXA9_SORBI, C5WY18_SORBI, Dof7, C5X5J3_SORBI, C5X9I7_SORBI, C5XLT0_SORBI, C5XLU6_SORBI, C5XMF2_SORBI, C5XR87_SORBI, C5XT69_SORBI, C5XTG5_SORBI, C5Y3Y9_SORBI, C5Y4U9_SORBI, C5Y6H1_SORBI, Dof21, C5YDF0_SORBI, C5YE47_SORBI, C5YF04_SORBI, C5YFM4_SORBI, C5YIV8_SORBI, C5YIV9_SORBI, C5YUK9_SORBI, C5Z8P3_SORBI
Mixed, incl. DNA-binding domain in plant proteins such as APETALA2 and EREBPs, and Zinc finger, Dof-type: A0A194YQ52, A0A194YSN9, A0A194YT18, A0A1B6PFE6, A0A1B6PGC6, A0A1B6PIC7, A0A1B6PIS4, A0A1B6Q643, A0A1B6Q9B4, A0A1B6QAM6, A0A1B6QL39, A0A1B6QQ51, A0A1W0VST2, A0A1W0VU14, A0A1W0VYW0, A0A1W0VZI4, A0A1W0VZQ9, A0A1W0W2F4, A0A1W0W2R5, A0A1Z5R182, A0A1Z5R6U6, A0A1Z5R6W5, A0A1Z5R7K0, A0A1Z5R9G0, A0A1Z5RCF9, A0A1Z5REB5, A0A1Z5RG23, A0A1Z5RGF5, A0A1Z5RN70, A0A1Z5RPX1, C5WM67_SORBI, C5WM75_SORBI, C5WRB5_SORBI, C5WXA9_SORBI, C5WY18_SORBI, Dof7, C5X5J3_SORBI, C5X9I7_SORBI, C5XLU6_SORBI, C5XMF2_SORBI, C5XR87_SORBI, C5XT69_SORBI, C5XTG5_SORBI, C5Y3Y9_SORBI, C5Y6H1_SORBI, Dof21, C5YDF0_SORBI, C5YE47_SORBI, C5YFM4_SORBI, C5YIV8_SORBI, C5YIV9_SORBI, C5YUK9_SORBI, C5Z8P3_SORBI
Mixed, incl. AP2/ERF domain superfamily, and Zinc finger, Dof-type: A0A194YQ52, A0A194YSN9, A0A194YT18, A0A1B6PFE6, A0A1B6PGC6, A0A1B6PIC7, A0A1B6PIS4, A0A1B6Q643, A0A1B6Q9B4, A0A1B6QAM6, A0A1B6QQ51, A0A1W0VU14, A0A1W0VYW0, A0A1W0VZI4, A0A1W0VZQ9, A0A1W0W2F4, A0A1W0W2R5, A0A1Z5R6U6, A0A1Z5R6W5, A0A1Z5R7K0, A0A1Z5R9G0, A0A1Z5RCF9, A0A1Z5REB5, A0A1Z5RG23, A0A1Z5RGF5, A0A1Z5RN70, A0A1Z5RPX1, C5WM67_SORBI, C5WM75_SORBI, C5WRB5_SORBI, C5WXA9_SORBI, C5WY18_SORBI, Dof7, C5X9I7_SORBI, C5XMF2_SORBI, C5XR87_SORBI, C5XT69_SORBI, C5XTG5_SORBI, C5Y3Y9_SORBI, C5Y6H1_SORBI, Dof21, C5YDF0_SORBI, C5YE47_SORBI, C5YFM4_SORBI, C5YIV8_SORBI, C5YIV9_SORBI, C5YUK9_SORBI, C5Z8P3_SORBI
Mixed, incl. AP2/ERF domain superfamily, and Zinc finger, Dof-type: A0A194YQ52, A0A194YSN9, A0A194YT18, A0A1B6PFE6, A0A1B6PGC6, A0A1B6PIC7, A0A1B6PIS4, A0A1B6Q9B4, A0A1B6QQ51, A0A1W0VYW0, A0A1W0VZI4, A0A1W0VZQ9, A0A1W0W2F4, A0A1W0W2R5, A0A1Z5R6U6, A0A1Z5R6W5, A0A1Z5R7K0, A0A1Z5R9G0, A0A1Z5RCF9, A0A1Z5REB5, A0A1Z5RG23, A0A1Z5RN70, C5WM67_SORBI, C5WRB5_SORBI, C5WY18_SORBI, Dof7, C5X9I7_SORBI, C5XMF2_SORBI, C5XR87_SORBI, C5XT69_SORBI, C5XTG5_SORBI, C5Y3Y9_SORBI, C5Y6H1_SORBI, Dof21, C5YFM4_SORBI, C5YIV8_SORBI, C5YIV9_SORBI, C5YUK9_SORBI, C5Z8P3_SORBI
Mixed, incl. Zinc finger, Dof-type, and PLATZ transcription factor: A0A194YQ52, A0A194YSN9, A0A194YT18, A0A1B6PFE6, A0A1B6PGC6, A0A1B6PIC7, A0A1B6PIS4, A0A1B6Q9B4, A0A1B6QQ51, A0A1W0VYW0, A0A1W0VZI4, A0A1W0W2R5, A0A1Z5R6U6, A0A1Z5R6W5, A0A1Z5R7K0, A0A1Z5R9G0, A0A1Z5RCF9, A0A1Z5REB5, A0A1Z5RN70, C5WM67_SORBI, C5WRB5_SORBI, C5WY18_SORBI, Dof7, C5XMF2_SORBI, C5XTG5_SORBI, C5Y3Y9_SORBI, C5Y6H1_SORBI, Dof21, C5YFM4_SORBI, C5YIV8_SORBI, C5YIV9_SORBI, C5YUK9_SORBI, C5Z8P3_SORBI
Mixed, incl. Zinc finger, Dof-type, and Negative regulation of abscisic acid-activated signaling pathway: A0A194YQ52, A0A194YSN9, A0A1B6PFE6, A0A1B6PGC6, A0A1B6PIC7, A0A1B6PIS4, A0A1B6Q9B4, A0A1B6QQ51, A0A1W0VYW0, A0A1W0VZI4, A0A1W0W2R5, A0A1Z5R6U6, A0A1Z5R6W5, A0A1Z5R9G0, A0A1Z5REB5, A0A1Z5RN70, C5WM67_SORBI, C5WRB5_SORBI, Dof7, C5XTG5_SORBI, C5Y3Y9_SORBI, C5Y6H1_SORBI, Dof21, C5YFM4_SORBI, C5YIV8_SORBI, C5YUK9_SORBI, C5Z8P3_SORBI
Mixed, incl. Coenzyme F420 binding, and Ethylene-responsive transcription factor: A0A194YQ52, A0A1B6PFE6, A0A1B6PGC6, A0A1B6PIS4, A0A1B6Q9B4, A0A1B6QQ51, A0A1W0VYW0, A0A1W0W2R5, A0A1Z5R6U6, A0A1Z5R6W5, A0A1Z5R9G0, A0A1Z5RN70, C5WM67_SORBI, C5WRB5_SORBI, C5XTG5_SORBI, C5Y6H1_SORBI, Dof21, C5YFM4_SORBI, C5YIV8_SORBI, C5YUK9_SORBI
Mixed, incl. Coenzyme F420 binding, and Ethylene-responsive transcription factor: A0A194YQ52, A0A1B6PFE6, A0A1B6PGC6, A0A1B6PIS4, A0A1B6QQ51, A0A1W0VYW0, A0A1W0W2R5, A0A1Z5RN70, C5WM67_SORBI, C5WRB5_SORBI, C5XTG5_SORBI, C5Y6H1_SORBI, Dof21, C5YFM4_SORBI, C5YUK9_SORBI
Mixed, incl. Coenzyme F420 binding, and Positive regulation of isoprenoid metabolic process: A0A194YQ52, A0A1B6PFE6, A0A1B6PGC6, A0A1B6PIS4, A0A1W0W2R5, A0A1Z5RN70, C5WM67_SORBI, C5XTG5_SORBI, C5Y6H1_SORBI, C5YUK9_SORBI
